MapMan bin: Cell cycle organisation > mitosis and meiosis > meiotic recombination > meiotic initiation > chromosome axis protein (ASY3)
Species: Panicum hallii
Database: MapMan bin assignment (PLAZA 5.0)
Identifier: 13.3.5.1.5
Parent bin: Cell cycle organisation > mitosis and meiosis > meiotic recombination > meiotic initiation

Genes assigned to this bin (1):
- Pahal.9G256000
